# Predicted complex P2RX4-PLD6
Organism: Homo sapiens
Complex Portal accession: CPX-19164

Components:
PLD6 (Mitochondrial cardiolipin hydrolase, UniProt Q8N2A8)
P2RX4 (P2X purinoceptor 4, UniProt Q99571)

hu.MAP: huMAP3_13673.1
Evidence: machine learning method evidence used in automatic assertion (ECO:0008004)